MapMan bin: Chromatin organisation > nucleosome remodeling > SWI/SNF chromatin remodeling complexes > BAF-type modules > component GLTSCR
Species: Calamus simplicifolius
Database: MapMan bin assignment (PLAZA 5.0)
Identifier: 12.4.1.2.4
Parent bin: Chromatin organisation > nucleosome remodeling > SWI/SNF chromatin remodeling complexes > BAF-type modules

Genes assigned to this bin (1):
- CALSI_Maker00030448
